Energy Metabolism in Anaerococcus mediterraneensis Marseille P2765
Subsystem of EMBL GEMs Anaerococcus mediterraneensis Marseille P2765, a genome-scale metabolic model of Anaerococcus mediterraneensis Marseille P2765. It holds 4 reactions and 3 genes.
The model file names no subsystems; reactions are grouped by the subsystem or pathway that their identifiers have in BiGG, VMH, KEGG or MetaCyc, so a group may be only a fragment of its pathway.

1. Quinon:iron(III) oxidoreductase (FERIRDe)
   2 Fe3+ [extracellular space] + Ubiquinol [cytosol] -> 2 Fe2+ [extracellular space] + 2 H+ [extracellular space] + Ubiquinone [cytosol]

2. NADH dehydrogenase (NADHDH)
   3 H+ [cytosol] + NADH [cytosol] + Ubiquinone [cytosol] -> NAD+ [cytosol] + 2 H+ [extracellular space] + Ubiquinol [cytosol]
   Genes: WP_072536580.1 or WP_072538029.1

3. Ferredoxin NADH linked hydrogenase (HYDFDN)
   3 H+ + NADH + Ferredoxin (reduced form 4:2) -> 2 H2 + NAD+ + Ferredoxin (oxidized form 4:2)  (cytosol)
   Genes: WP_072536580.1 and WP_072536581.1 and WP_072538029.1

4. Ferredoxin NADPH linked hydrogenase (HYDFDN2r)
   2 H2 + NADP+ + Ferredoxin (oxidized form 4:2) <-> 3 H+ + NADPH + Ferredoxin (reduced form 4:2)  (cytosol)
   Genes: WP_072536580.1 and WP_072536581.1 and WP_072538029.1